Pathway: Protein processing in endoplasmic reticulum - Anastrepha obliqua (West Indian fruit fly)
KEGG pathway aoq04141
Organism: Anastrepha obliqua (West Indian fruit fly) (Eukaryotes > Animals > Insects > Diptera)
Genes are placed on KEGG's reference pathway by orthology. The organism may not use every step.
Only part of this genome's gene assignments is listed here.
Class: Genetic Information Processing > Folding, sorting and degradation

## Interactions and regulation (reference wiring, genes placed by orthology)
- Sec13/Sec31 binds Sec23 and Sar1.
- 129247364 [PREB] activates Sar1.
- Ero1L activates Pdi/CaBP1/wbl.
- 129241723 [BCAP31] binds the complex of l(1)G0320/SsRbeta/Tapdelta + Sec61alpha/Sec61beta/129239562 [SEC61G].
- Svip inhibits Gint3/p47 and Npl4.
- Svip binds TER94.
- Gint3/p47 binds TER94.
- Npl4 binds TER94 and Ufd1-like.
- PEK activates eIF2alpha by phosphorylation.
- eIF2alpha activates crc.
- wfs1 inhibits Atf6.
- Ire1 activates Xbp1.
- Ask1 activates 129237736 [MAP2K7].
- 129237736 [MAP2K7] activates bsk.

## Genes
- 129244957: dolichyl-diphosphooligosaccharide---protein glycosyltransferase subunit 4 [K00730]
- GCS1 (129237602): mannosyl-oligosaccharide glucosidase [K01228; EC 3.2.1.106]
- 129238144: mannosyl-oligosaccharide alpha-1,2-mannosidase [K01230; EC 3.2.1.113]
- Pngl (129243390): peptide-N4-(N-acetyl-beta-glucosaminyl)asparagine amidase [K01456; EC 3.5.1.52]
- eIF2alpha (129238869): translation initiation factor 2 subunit 1 [K03237]
- 129236440: heat shock protein 68 [K03283]
- 129236441: heat shock protein 68-like [K03283]
- Hsc70-2 (129240714): heat shock 70 kDa protein cognate 2 [K03283]
- Hsc70-1 (129241351): heat shock 70 kDa protein cognate 1 [K03283]
- 129246923: heat shock protein 70-like [K03283]
- 129247850: heat shock protein 70 [K03283]
- 129247851: heat shock protein 70-like [K03283]
- Hsc70-4 (129251268): heat shock 70 kDa protein cognate 4 [K03283]
- Cul1 (129244646): cullin 1 [K03347]
- 129239593: RING-box protein 1-like [K03868; EC 2.3.2.32]
- Hsp83 (129240159): heat shock protein 83 [K04079]
- crc (129248395): cyclic AMP-dependent transcription factor ATF-4 [K04374]
- Ask1 (129247412): mitogen-activated protein kinase kinase kinase 5 [K04426; EC 2.7.11.25]
- 129237736: mitogen-activated protein kinase kinase 7 [K04431; EC 2.7.12.2]
- bsk (129247772): mitogen-activated protein kinase 8/9/10 (c-Jun N-terminal kinase) [K04440; EC 2.7.11.24]
- Ubqn (129239369): ubiquilin [K04523]
- Ubc7 (129238968): ubiquitin-conjugating enzyme E2 G2 [K04555; EC 2.3.2.23]
- park (129242661): E3 ubiquitin-protein ligase parkin isoform X1 [K04556; EC 2.3.2.31]
- Tapdelta (129246269): translocon-associated protein subunit delta [K04571]
- GCS2alpha (129237378): mannosyl-oligosaccharide alpha-1,3-glucosidase [K05546; EC 3.2.1.207]
- eff (129246140): ubiquitin-conjugating enzyme E2 D [K06689; EC 2.3.2.23]
- Stt3A (129237744): dolichyl-diphosphooligosaccharide--protein glycosyltransferase subunit STT3A [K07151; EC 2.4.99.18]
- 129239562: protein transport protein SEC61 subunit gamma and related proteins [K07342]
- S2P (129243393): S2P endopeptidase [K07765; EC 3.4.24.85]
- Sar1 (129235582): GTP-binding protein SAR1 [K07953; EC 3.6.5.-]
- Cnx99A (129241649): calnexin [K08054]
- 129243496: protein disulfide-isomerase A3 [K08056; EC 5.3.4.1]
- 129247793: calreticulin [K08057]
- GCS2beta (129247606): protein kinase C substrate 80K-H [K08288]
- S1P (129241826): membrane-bound transcription factor site-1 protease [K08653; EC 3.4.21.112]
- Ire1 (129236322): serine/threonine-protein kinase/endoribonuclease IRE1 [K08852; EC 2.7.11.1, 3.1.26.-]
- PEK (129245528): eukaryotic translation initiation factor 2-alpha kinase 3 [K08860; EC 2.7.11.1]
- Xbp1 (129244750): X box-binding protein 1 [K09027]
- Atf6 (129244617): cyclic AMP-dependent transcription factor ATF-6 alpha [K09054]
- Sec61beta (129244861): protein transport protein SEC61 subunit beta [K09481]
- Hsc70Cb (129241310): heat shock protein 110kDa [K09485]
- Grp170 (129237332): hypoxia up-regulated 1 [K09486]
- Gp93 (129252843): heat shock protein 90kDa beta [K09487]
- Hsc70-3 (129239467): endoplasmic reticulum chaperone BiP [K09490; EC 5.6.1.10]
- Droj2 (129252930): DnaJ homolog subfamily A member 1 [K09502]
- DnaJ-H (129248402): dnaJ homolog subfamily A member 4 [K09503]
- shv (129246865): DnaJ homolog subfamily B member 11 [K09517]
- 129237570: DnaJ homolog subfamily C member 1 [K09521]
- P58IPK (129252878): DnaJ homolog subfamily C member 3 [K09523]
- Csp (129240108): DnaJ homolog subfamily C member 5 [K09525]
- Sec63 (129240959): translocation protein SEC63 [K09540]
- l(2)efl (129243654): crystallin, alpha B [K09542]
- 129240492: BCL2-associated athanogene 2 [K09556]
- STUB1 (129248508): STIP1 homology and U-box containing protein 1 [K09561; EC 2.3.2.27]
- 129247762: hsp70-interacting protein [K09562]
- Pdi (129240281): protein disulfide-isomerase A1 [K09580; EC 5.3.4.1]
- CaBP1 (129247464): protein disulfide-isomerase A6 [K09584; EC 5.3.4.1]
- wbl (129244717): endoplasmic reticulum protein 29 [K09586]
- ergic53 (129241432): lectin, mannose-binding 1 [K10080]
- 129236276: lectin, mannose-binding 2 [K10082]
- Edem1 (129238487): ER degradation enhancer, mannosidase alpha-like 2 [K10085]
- Edem2 (129247192): ER degradation enhancer, mannosidase alpha-like 3 [K10086]
- Ube2g1 (129235354): ubiquitin-conjugating enzyme E2 G1 [K10575; EC 2.3.2.23]
- Ube4B (129247918): ubiquitin conjugation factor E4 B [K10597; EC 2.3.2.27]
- sip3 (129252865): E3 ubiquitin-protein ligase synoviolin [K10601; EC 2.3.2.27]
- 129240432: E3 ubiquitin-protein ligase MARCH6 [K10661; EC 2.3.2.27]
- sordd1 (129238685): E3 ubiquitin-protein ligase RNF5/185 [K10666; EC 2.3.2.27]
- Ero1L (129241802): ERO1-like protein alpha [K10950; EC 1.8.4.-]
- Sec61alpha (129247650): protein transport protein SEC61 subunit alpha [K10956]
- Der-1 (129246820): Derlin-1 [K11519]
- Uggt (129242883): UDP-glucose:glycoprotein glucosyltransferase [K11718; EC 2.4.1.-]
- Trp1 (129247351): translocation protein SEC62 [K12275]
- 129247591: dolichyl-diphosphooligosaccharide---protein glycosyltransferase subunit 1 (ribophorin I) [K12666]
- OstDelta (129243931): dolichyl-diphosphooligosaccharide---protein glycosyltransferase subunit 2 (ribophorin II) [K12667]
- Dad1 (129247538): dolichyl-diphosphooligosaccharide---protein glycosyltransferase subunit DAD1/OST2 [K12668]
- Ost48 (129237430): dolichyl-diphosphooligosaccharide---protein glycosyltransferase subunit DDOST/WBP1 [K12670]
- l(1)G0320 (129238802): translocon-associated protein subunit alpha [K13249]
- SsRbeta (129242978): translocon-associated protein subunit beta [K13250]
- TER94 (129243986): transitional endoplasmic reticulum ATPase [K13525]
- Yod1 (129240636): ubiquitin thioesterase OTU1 [K13719; EC 3.1.2.-]
- Der-2 (129239374): Derlin-2/3 [K13989]
- Sil1 (129235373): nucleotide exchange factor Sil1 [K14001]
- 129247364: prolactin regulatory element-binding protein [K14003]
- Sec13 (129236350): protein transport protein SEC13 [K14004]
- Sec31 (129246364): protein transport protein SEC31 [K14005]
- Sec23 (129253494): protein transport protein SEC23 [K14006]
- 129249381: endoplasmic reticulum lectin 1 [K14008]
- 129241723: B-cell receptor-associated protein 31 [K14009]
- TRAM (129247127): translocating chain-associated membrane protein 1 [K14010]
- Gint3 (129245458): UBX domain-containing protein 6 [K14011]
- p47 (129244524): UBX domain-containing protein 1 [K14012]
- Svip (129241193): small VCP/p97-interacting protein [K14014]
- Npl4 (129253020): nuclear protein localization protein 4 [K14015]
- Ufd1-like (129241626): ubiquitin fusion degradation protein 1 [K14016]
- 129247952: phospholipase A-2-activating protein-like [K14018]
- wfs1 (129236268): wolfamin [K14020]
- Hrd3 (129235780): SEL1 protein [K14026]
- Ostgamma (129249097): dolichyl-diphosphooligosaccharide---protein glycosyltransferase subunit MAGT1/TUSC3 [K19478]
- alpha-Man-Ib (129236282): endoplasmic reticulum Man9GlcNAc2 1,2-alpha-mannosidase [K23741; EC 3.2.1.209]
- 129247687: oligosaccharyltransferase complex subunit OSTC [K26501]
- kud (129241043): transmembrane protein 258 [K26502]
